Myo-inositol biosynthesis in Aspergillus tamarii

Class: Polyol metabolism. Proteins placed by automatic annotation (unreviewed entries).

Sub-pathway: myo-inositol from D-glucose 6-phosphate
Step 1 of 2: inositol-3-phosphate synthase (EC 5.5.1.4). Genes: BDV40DRAFT_286691 (A0A5N6V4E8)
  D-glucose 6-phosphate = 1D-myo-inositol 3-phosphate [RHEA:10716]
Step 2 of 2: inositol-phosphate phosphatase (EC 3.1.3.25). Genes: BDV40DRAFT_49681 (A0A5N6UGW7), BDV40DRAFT_19442 (A0A5N6UIM9)
  a myo-inositol phosphate + H2O = myo-inositol + phosphate [RHEA:24056]
